Organism: Triticum dicoccoides

Inferred computationally, by protein orthology, from the curated rice pathway; names of forms and residue numbers follow that pathway's proteins.

Steps (the source gives no order; links and order are inferred where one step's product is used by another):

1. Synthesis of SAM
Reaction: L-Met + H2O + ATP => PPi + AdoMet + Pi
Takes place in: cytosol
Enzyme or catalyst: Homologues of SAM Synthase, methionine adenosyltransferase activity (EC 2.5.1.6)
Where:
  L-Met = L-methionine zwitterion
  AdoMet = S-adenosyl-L-methionine zwitterion
  Homologues of SAM Synthase = any of TRIDC6AG024270, TRIDC6BG029570
Followed by: step 2

2. Synthesis of nicotianamine
Reaction: AdoMet => 5'-methylthioadenosine + nicotianamine
Takes place in: cytosol
Enzyme or catalyst: NAS, nicotianamine synthase activity (EC 2.5.1.43)
Where:
  5'-methylthioadenosine = 5'-S-methyl-5'-thioadenosine
  nicotianamine = (S,S,S)-nicotianamine
  NAS = any of Homologues of NAS1, Homologues of NAS2, Homologues of NAS3
  Homologues of NAS1 = any of TRIDC2AG026630, LOC119363334
  Homologues of NAS2 = any of TRIDC2BG005790, TRIDC6AG011860, TRIDC6AG023070, LOC119285513, LOC119352918, TRIDC4BG063080, TRIDC4BG032180, LOC119318492, TRIDC3BG008930, LOC119304374, LOC119323111, TRIDC6BG066800
  Homologues of NAS3 = any of LOC119353188, LOC119362308

3. Synthesis of DMA
Reaction: 3''-deamino-3''-oxonicotianamine + NADPH => 2'-deoxymugineic acid + NADP+
Takes place in: cytosol
Enzyme or catalyst: Homologues of DMAS, 3''-deamino-3''-oxonicotianamine reductase activity (EC 1.1.1.285)
Where:
  Homologues of DMAS = any of LOC119285057, TRIDC4BG040730
Leads on, in another pathway, to: DMA efflux mediated by TOM2; DMA efflux mediated by TOM1

Genes (20): LOC119285057, LOC119285513, LOC119304374, LOC119318492, LOC119323111, LOC119352918, LOC119353188, LOC119362308, LOC119363334, TRIDC2AG026630, TRIDC2BG005790, TRIDC3BG008930, TRIDC4BG032180, TRIDC4BG040730, TRIDC4BG063080, TRIDC6AG011860, TRIDC6AG023070, TRIDC6AG024270, TRIDC6BG029570, TRIDC6BG066800

These steps make up the pathway: Mugineic acid biosynthesis
Plant Reactome R-TDI-9025754

Parent pathway: Response to iron deficiency